Gemmobacter-aquarius (paromita98/RECONSTRUCTION-OF-GENOME-SCALE-METABOLIC-MODEL): glucose degradation (oxidative)
Organism: Paragemmobacter aquarius
5 reactions.

- H2O + Gluconolactone → H+ + GLCN in the cytosol. D-Glucono-1,5-lactone lactonohydrolase (EC 3.1.1.17), no gene assigned.
- H2O + L-Arabinono-1,5-lactone → H+ + L-Arabinonate in the cytosol. L-Arabinono-1,5-lactone lactonohydrolase (EC 3.1.1.17), no gene assigned.
- H2O + L-Gulonolactone ⇌ H+ + Gulonate in the cytosol. L-Gulono-1,4-lactone lactonohydrolase (EC 3.1.1.17), no gene assigned.
- H2O + 2-Oxepanone → H+ + 6-Hydroxyhexanoate in the cytosol. epsilon-Caprolactone lactonohydrolase (EC 3.1.1.17), no gene assigned.
- H2O + Dehydroascorbate → 2,3-Dioxo-L-gulonate in the cytosol. L-Dehydroascorbate lactonohydrolase (EC 3.1.1.17), no gene assigned.